Organism: Lotus japonicus
Source: MapMan bin assignment (PLAZA 5.0)

Genes assigned to this bin (2):
- Lj3g0020281
- Lj3g0024248

MapMan bin: RNA processing > RNA surveillance > mRNA deadenylation-dependent decay > mRNA decay factor (PAT1)
Identifier: 16.4.2.5
Parent bin: RNA processing > RNA surveillance > mRNA deadenylation-dependent decay
